External stimuli response > pathogen > effector-triggered immunity (ETI) network > regulatory protein (RAR1)
Cucumis sativus, MapMan bin assignment (MapMan store resource 536)

Identifier: 26.9.2.5
Parent bin: External stimuli response > pathogen > effector-triggered immunity (ETI) network

Genes assigned to this bin (1):
- csav3_2g010830
